L-arabinan degradation in Botrytis elliptica

Class: Glycan metabolism. Proteins placed by automatic annotation (unreviewed entries).

Other members. Genes: BELL_0480g00010 (A0A4Z1JEL5), BELL_0429g00010 (A0A4Z1JG38), BELL_0470g00040 (A0A4Z1JTV2), BELL_0075g00260 (A0A4Z1JXF1), BELL_0102g00030 (A0A4Z1K234)
